Nucleotide Metabolism in Celeribacter neptunius DSM 26471
Subsystem of EMBL GEMs Celeribacter neptunius DSM 26471, a genome-scale metabolic model of Celeribacter neptunius DSM 26471. It holds 3 reactions and 3 genes.
The model file names no subsystems; reactions are grouped by the subsystem or pathway that their identifiers have in BiGG, VMH, KEGG or MetaCyc, so a group may be only a fragment of its pathway.

reaction | equation | compartment | EC | gene rule | PMID
Adenylate kinase (Inorganic triphosphate) | AMP + Inorganic triphosphate <-> ADP + Diphosphate | cytosol | 2.7.4.3 | WP_090060710.1 | -
CTP synthase  NH3 | ATP + Ammonium + UTP -> ADP + CTP + 2 H+ + Phosphate | cytosol | 6.3.4.2 | WP_090055770.1 | -
5-Methylcytosine aminohydrolase | H+ + H2O + 5-Methylcytosine <-> Ammonium + Thymine | cytosol | 3.5.4.1 | WP_090062292.1 | -